L-cysteine biosynthesis in Halopseudomonas oceani

Class: Amino-acid biosynthesis. Proteins placed by automatic annotation (unreviewed entries).

Sub-pathway: L-cysteine from L-serine
Step 2 of 2: cysteine synthase (EC 2.5.1.47). Genes: cysK (C1949_16500, A0A2P4ERM4), C1949_02665 (A0A2P4EYS9)
  O-acetyl-L-serine + hydrogen sulfide = L-cysteine + acetate [RHEA:14829]
